Skin/Hair/Eye Pigmentation, Variation In, 10
Mus musculus, Rat Genome Database disease ontology annotations

Identifier: DOID:9000097
Synonyms: SHEP10; Skin-Hair-Eye Pigmentation 10, Blond-Brown Hair
Parent terms: is a pigmentation disease; is a Skin Abnormalities
Evidence codes: ISO sequence orthology

Genes annotated directly (1):
- Tpcn2 (two pore segment channel 2): ISO from OMIM; ISO from ClinVar PMID:25741868
